Clusters of the STRING functional association network
Organism: Oryctolagus cuniculus

Pheromone binding, and GPCR, family 3, extracellular calcium-sensing receptor-related: G1TG92_RABIT, G1TGP5_RABIT, G1THC0_RABIT, ORYCUNV1R1563, LOC100347922, G1TNQ8_RABIT, ORYCUNV1R1601, ORYCUNV1R1565, ORYCUNV1R1564, G1U6R9_RABIT, G1U777_RABIT, G1U839_RABIT, LOC100341078, LOC100344493, LOC100348113
Pheromone binding, and GPCR, family 3, vomeronasal receptor, type 2: G1TG92_RABIT, G1TGP5_RABIT, G1THC0_RABIT, ORYCUNV1R1563, G1TNQ8_RABIT, ORYCUNV1R1601, ORYCUNV1R1565, ORYCUNV1R1564, G1U777_RABIT, G1U839_RABIT
Pheromone binding, and GPCR, family 3, vomeronasal receptor, type 2: G1TG92_RABIT, ORYCUNV1R1563, ORYCUNV1R1601, ORYCUNV1R1564, G1U777_RABIT, G1U839_RABIT
Mixed, incl. GTP1/OBG domain, and rRNA (uridine-2-O-)-methyltransferase activity: MRM1, MTERF4, MRM2, MTG2, NSUN4
Mixed, incl. UPF0606 protein KIAA1549, and Minus-end-directed microtubule motor activity: KIAA1549L, DPRX, ENSOCUP00000037009, ENSOCUP00000041218, DNAH14
Mixed, incl. Kinesin complex, and FHF complex: HOOK3, FAM160A1, AKTIP, NEFH, HOOK1, SYBU, INA, KIF5C, ADAP2, KIF5B, FAM160B1, NEFL, KIF5A, NEFM, ARMCX1, KIF1C, TRAK1, KIAA0513, LOC103350906, TBCEL, EML1, KIF13A, CLSTN1, KLC1, RHOT1, KIF13B, FAM160A2, BICDL1, SNPH, KLC4, ENSOCUP00000045502, KIF16B, SMAP1, ENSOCUP00000047675
Mixed, incl. Kinesin complex, and Neurofilament bundle assembly: NEFH, SYBU, INA, KIF5C, ADAP2, KIF5B, NEFL, KIF5A, NEFM, ARMCX1, TRAK1, KIAA0513, LOC103350906, TBCEL, EML1, KIF13A, KLC1, RHOT1, KIF13B, SNPH, KLC4, ENSOCUP00000045502, KIF16B, ENSOCUP00000047675
Mixed, incl. Neurofilament, and RHO GTPases activate KTN1: NEFH, SYBU, INA, KIF5C, KIF5B, NEFL, KIF5A, NEFM, ARMCX1, TRAK1, KLC1, RHOT1, SNPH, KLC4, ENSOCUP00000045502
Neurofilament bundle assembly, and RHO GTPases activate KTN1: NEFH, SYBU, INA, KIF5C, KIF5B, NEFL, KIF5A, NEFM, KLC1, KLC4
Anterograde dendritic transport of neurotransmitter receptor complex, and Kinesin light chain: KIF5C, KIF5B, KIF5A, KLC1, KLC4
HAP1, N-terminal, and Syntaphilin/Syntabulin: ARMCX1, TRAK1, RHOT1, SNPH, ENSOCUP00000045502
Kinesin protein 1B, and Inositol 1,3,4,5 tetrakisphosphate binding: ADAP2, LOC103350906, KIF13B, KIF16B, ENSOCUP00000047675
FHF complex: HOOK3, FAM160A1, AKTIP, HOOK1, FAM160B1
Mixed, incl. This domain is found in various eukaryotic species, particularly in apicomplexans such as Plasmodium falciparum, where it is found in proteins that are important in various parasite-host cell interactions. It is thought to be an RNA-binding domain ..., and Pentatricopeptide repeat domain: DHX30, SLIRP, GRSF1, LRPPRC, RPUSD4, NGRN, FASTK, FASTKD3, PTCD1, MTPAP, FASTKD2
Intraciliary transport particle, and BBSome-mediated cargo-targeting to cilium: IFT74, TRAF3IP1, BBS7, IFT172, WDR19, G1SRF3_RABIT, IFT52, IFT20, LOC100341262, IFT81, LZTFL1, BBS10, TTC21B, IFT43, G1T1F9_RABIT, G1T1G9_RABIT, WDR35, IFT80, KIF3C, BBS12, TTC8, SLC27A2, SLC27A6, BBS2, TTC26, IFT46, KLHL41, IFT140, BBS4, KIF3B, BBS9, LOC100353981, LOC100338646, KIF3A, IL16, SLC27A4, PDZD2, IFT27, BBS5, IFT22, TRIP11, BBS1, IFT122, BBIP1, IFT57, CLUAP1, ENSOCUP00000041703, IFT88, KIFAP3, ARL6
Intraciliary transport particle: IFT74, TRAF3IP1, IFT172, WDR19, IFT52, IFT20, LOC100341262, IFT81, TTC21B, IFT43, G1T1G9_RABIT, WDR35, IFT80, KIF3C, TTC26, IFT46, IFT140, KIF3B, LOC100353981, KIF3A, IFT27, IFT22, TRIP11, IFT122, IFT57, CLUAP1, IFT88, KIFAP3
Intraciliary transport particle: IFT74, TRAF3IP1, IFT172, WDR19, IFT52, LOC100341262, IFT81, TTC21B, IFT43, G1T1G9_RABIT, WDR35, IFT80, TTC26, IFT46, IFT140, LOC100353981, IFT27, IFT22, IFT122, IFT57, CLUAP1, IFT88
Intraciliary transport particle B: IFT74, TRAF3IP1, IFT172, IFT52, IFT81, IFT80, TTC26, IFT46, IFT27, IFT22, IFT57, CLUAP1, IFT88
This domain is found in various eukaryotic species, particularly in apicomplexans such as Plasmodium falciparum, where it is found in proteins that are important in various parasite-host cell interactions. It is thought to be an RNA-binding domain ..., and Pseudouridine synthase, RluA-like, conserved site: RPUSD4, NGRN, FASTK, PTCD1, FASTKD2
Intraciliary transport particle B: IFT172, IFT81, IFT80, IFT57, IFT88
Intraciliary anterograde transport, and Intraflagellar transport complex B protein 46: IFT74, IFT52, IFT46, IFT27, IFT22
Intraciliary transport particle A: WDR19, TTC21B, IFT43, WDR35, IFT140, IFT122
BBSome-mediated cargo-targeting to cilium, and Fatty acid transmembrane transporter activity: BBS7, LZTFL1, BBS10, BBS12, TTC8, SLC27A2, SLC27A6, BBS2, KLHL41, BBS4, BBS9, SLC27A4, BBS5, BBS1, BBIP1, ENSOCUP00000041703, ARL6
BBSome: BBS7, LZTFL1, TTC8, BBS2, BBS4, BBS9, BBS5, BBS1, BBIP1, ENSOCUP00000041703
BBSome: BBS7, BBS4, BBS9, BBS5, BBS1
Mixed, incl. MKS complex, and Ciliary inversin compartment: NEK8, RPGRIP1L, PKD2, INVS, PKHD1, B9D2, TMEM231, IQCB1, ANKS3, TMEM67, TMEM17, RPGRIP1, CC2D2B, AHI1, TCTN1, PKD1, NPHP3, CEP290, NPHP1, ANKS6, B9D1, G1TW84_RABIT, TCTN3, NPHP4, CC2D2A, ENSOCUP00000028930, TCTN2, TMEM216, MKS1, TMEM107, TMEM237
MKS complex, and RPGRIP1 family: RPGRIP1L, B9D2, TMEM231, IQCB1, TMEM67, TMEM17, RPGRIP1, AHI1, TCTN1, CEP290, NPHP1, B9D1, G1TW84_RABIT, TCTN3, NPHP4, CC2D2A, ENSOCUP00000028930, TMEM216, MKS1, TMEM107, TMEM237
MKS complex: B9D2, TMEM231, TMEM67, AHI1, TCTN1, B9D1, TCTN3, CC2D2A, TMEM216, MKS1
MKS complex: B9D2, TMEM231, TMEM67, TCTN1, B9D1
Mixed, incl. RPGRIP1 family, and Nephrocystin-4: RPGRIP1L, IQCB1, RPGRIP1, CEP290, NPHP1, G1TW84_RABIT, NPHP4, ENSOCUP00000028930
Ciliary inversin compartment, and Ankyrin repeat and SAM domain-containing protein 3: NEK8, INVS, ANKS3, NPHP3, ANKS6
Mixed, incl. Tongue morphogenesis, and Embryonic body morphogenesis: INTU, RAB23, WDPCP, G1U106_RABIT, EVI5L, CPLANE2
Mixed, incl. Post-chaperonin tubulin folding pathway, and ARL13B-mediated ciliary trafficking of INPP5E: ARL2BP, TBCA-2, TBCD, RP2, ARL3, CABP1, PDE6D, TBCB, TBCE, TBCC, ARL13A, G1U0Q4_RABIT, TBCA, UNC119, G1U3M3_RABIT, ARL13B, LOC100339388, ENSOCUP00000032345, ENSOCUP00000039195
Mixed, incl. ARL13B-mediated ciliary trafficking of INPP5E, and BART domain: ARL2BP, PDE6D, ARL13A, G1U0Q4_RABIT, ARL13B, LOC100339388, ENSOCUP00000039195
Mitochondrial transcription, and Gamma DNA polymerase complex: TWNK, MTERF3, MTERF1, TFAM, TEFM, SSBP1, MTERF2, POLG2, TFB2M, MGME1, TFB1M, POLG
Post-chaperonin tubulin folding pathway: TBCD, TBCB, TBCE, TBCC, TBCA
Centriole, and Centrosome duplication: CEP170, CEP104, ODF2L, CEP72, POC5, CCP110, C2CD3, CCNF, PCNT, PLK4, CEP120, NINL, USP33, KIAA0586, CENPJ, SASS6, POC1B, CEP164, RABL2B, CD209, TTBK2, SPICE1, CEP192, MCPH1, FOPNL, STIL, G1T5U0_RABIT, CEP250, CCDC68, CCDC14, SCLT1, NIN, CEP350, KIAA0556, NEK1, CEP83, CEP19, WWC2, CEP135, WDR62, KIF24, PLK3, CEP57, ENSOCUP00000032913, CEP63, CCDC120, CEP128, CEP97, CDK5RAP2, KIAA0753, CEP89, PCM1
Centriole, and Centriole replication: CEP170, CEP72, POC5, C2CD3, PCNT, PLK4, CEP120, CENPJ, SASS6, POC1B, CEP164, RABL2B, CD209, TTBK2, SPICE1, CEP192, MCPH1, FOPNL, STIL, CEP250, CCDC68, CCDC14, SCLT1, NIN, CEP350, CEP83, CEP19, WWC2, CEP135, WDR62, PLK3, CEP57, ENSOCUP00000032913, CEP63, CCDC120, CEP128, CDK5RAP2, KIAA0753, CEP89, PCM1
Mixed, incl. Centriole replication, and T-complex protein 10 family: CEP72, POC5, PCNT, PLK4, CEP120, CENPJ, SASS6, POC1B, CD209, SPICE1, CEP192, MCPH1, STIL, CEP250, CCDC14, NIN, CEP135, WDR62, PLK3, CEP57, ENSOCUP00000032913, CEP63, CDK5RAP2, KIAA0753, PCM1
Transcription from mitochondrial promoters, and Ribosomal RNA adenine dimethylases: MTERF3, MTERF1, TFAM, TFB2M, TFB1M
